Inositol phosphate metabolism - Anaplasma centrale
KEGG pathway acn00562
Organism: Anaplasma centrale (Prokaryotes > Bacteria > Alphaproteobacteria > Anaplasma)
Projected from a reference pathway through KEGG orthologs, so not all of it need apply to this organism.
Class: Metabolism > Carbohydrate metabolism

## Reactions
1D-myo-Inositol 3-phosphate => myo-Inositol. 1D-myo-Inositol 3-phosphate + H2O <=> myo-Inositol + Orthophosphate (R01187, EC 3.1.3.25). Catalysed by myo-inositol-1(or 4)-monophosphatase: ACIS_00829.
Inositol 1-phosphate => myo-Inositol. Inositol 1-phosphate + H2O <=> myo-Inositol + Orthophosphate (R01185, EC 3.1.3.25). Catalysed by myo-inositol-1(or 4)-monophosphatase: ACIS_00829.
Glycerone phosphate => D-Glyceraldehyde 3-phosphate. D-Glyceraldehyde 3-phosphate <=> Glycerone phosphate (R01015, EC 5.3.1.1). Catalysed by triosephosphate isomerase (TIM): tpiA (ACIS_00750).
myo-Inositol 4-phosphate => myo-Inositol. myo-Inositol 4-phosphate + H2O <=> myo-Inositol + Orthophosphate (R01186, EC 3.1.3.25). Catalysed by myo-inositol-1(or 4)-monophosphatase: ACIS_00829.
